# Oxidative phosphorylation - Parafrankia sp. EAN1pec
KEGG pathway fre00190
Organism: Parafrankia sp. EAN1pec (Prokaryotes > Bacteria > Actinomycetota > Parafrankia)
The steps and any description are KEGG's general ones. This genome's genes are matched to them by orthology.
Class: Metabolism > Energy metabolism

## Reactions
- Ubiquinone + NADH + H+ => Ubiquinol + NAD+. Ubiquinone + NADH + H+ + 4 H+ <=> Ubiquinol + NAD+ + 4 H+ (R11945, EC 7.1.1.2). Catalysed by NADH-quinone oxidoreductase subunit A: Franean1_6094.

## Other genes on the map
- Franean1_6093: NADH-quinone oxidoreductase,
- Franean1_6092: NADH (or F420H2) dehydrogenase, subunit

## Modules complete in this genome
- NADH:quinone oxidoreductase, prokaryotes (M00144)
- Cytochrome bc1 complex respiratory unit (M00151)
- Cytochrome c oxidase, prokaryotes (M00155)
- F-type ATPase, prokaryotes and chloroplasts (M00157)
